Transport, Outer Membrane in Nostoc piscinale CENA21
Subsystem of EMBL GEMs Nostoc piscinale CENA21, a genome-scale metabolic model of Nostoc piscinale CENA21. It holds 10 reactions and 6 genes.
The model file names no subsystems; reactions are grouped by the subsystem or pathway that their identifiers have in BiGG, VMH, KEGG or MetaCyc, so a group may be only a fragment of its pathway.

- 3-Oxoadipate [extracellular space] ⇌ 3-Oxoadipate [periplasm]. 3OXOADPt LPAREN ex RPAREN, no gene assigned.
- Catechol [extracellular space] ⇌ Catechol [periplasm]. Catechol transport via diffusion  extracellular to periplasm, no gene assigned.
- Bicarbonate [extracellular space] ⇌ Bicarbonate [periplasm]. Bicarbonate transport via diffusion (extracellular to periplasm), no gene assigned.
- 4-Hydroxyphenylacetate [extracellular space] ⇌ 4-Hydroxyphenylacetate [periplasm]. 4-hydroxyphenylacetate transport via diffusion (extracellular to periplasm), encoded by WP_062288538.1.
- Nitrogen [extracellular space] ⇌ Nitrogen [periplasm]. Nitrogen exchange, diffusion (extra-organism to periplasm), no gene assigned.
- H+ [periplasm] + Salmochelin-S4-Fe-III [extracellular space] → H+ [cytosol] + Salmochelin-S4-Fe-III [periplasm]. Salmochelin S4 Fe III transport via ton system extracellular, no gene assigned.
- Novobiocin [extracellular space] ⇌ Novobiocin [periplasm]. Novobiocin transport via diffusion (extracellular to periplasm), spontaneous (no gene).
- H+ [periplasm] + Novobiocin [periplasm] → H+ [cytosol] + Novobiocin [extracellular space]. Novobiocin transport via TolC system, encoded by (WP_062293071.1 and WP_062293755.1 and WP_062293765.1) or (WP_062293071.1 and WP_062293755.1 and WP_062297404.1) or (WP_062293071.1 and WP_062293755.1 and WP_062298111.1).
- Rifampin [extracellular space] ⇌ Rifampin [periplasm]. Rifampin transport via diffusion (extracellular to periplasm), spontaneous (no gene).
- H+ [periplasm] + Rifampin [periplasm] → H+ [cytosol] + Rifampin [extracellular space]. Rifampin transport via TolC system, encoded by (WP_062293071.1 and WP_062293755.1 and WP_062293765.1) or (WP_062293071.1 and WP_062293755.1 and WP_062297404.1) or (WP_062293071.1 and WP_062293755.1 and WP_062298111.1).